# Hormone signaling - Oryx dammah (scimitar-horned oryx)
KEGG pathway oda04081
Organism: Oryx dammah (scimitar-horned oryx) (Eukaryotes > Animals > Mammals > Artiodactyla)
Genes are placed on KEGG's reference pathway by orthology. The organism may not use every step.
Class: Environmental Information Processing > Signaling molecules and interaction

Interactions and regulation (reference wiring, genes placed by orthology)
TRH activates 120860680 [TRHR]/120869424 [TRHR]/120879077 [TRHR].
120860680 [TRHR]/120869424 [TRHR]/120879077 [TRHR] activates GNAQ group (GNAQ, GNA11, GNA14, GNA15, GNB1, GNB2, GNB3, GNB4, GNB5, GNG2, GNG3, GNG5, GNG7, GNG10, GNG11, GNG12, GNG14, GNG13, GNGT1, GNGT2, 120860493 [GNG4], 120865418 [GNG4]).
GNAQ group activates PLCB2 group (PLCB2, PLCB4, PLCB1, PLCB3).
NPPA activates NPR1 and NPR3.
NPR1 activates 3',5'-Cyclic GMP.
3',5'-Cyclic GMP activates PRKG1/PRKG2.
NPR3 activates GNAI3 group (GNAI3, GNAI2, GNAI1, GNAO1, GNB1, GNB2, GNB3, GNB4, GNB5, GNG2, GNG3, GNG5, GNG7, GNG10, GNG11, GNG12, GNG14, GNG13, GNGT1, GNGT2, 120860493 [GNG4], 120865418 [GNG4]).
GNAI3 group inhibits ADCY1 group (ADCY1, ADCY2, ADCY3, ADCY4, ADCY5, ADCY7, ADCY8, ADCY9, 120858160 [ADCY6], 120861292 [ADCY6]).
ADCY1 group activates 3',5'-Cyclic AMP.
3',5'-Cyclic AMP activates PRKACB/PRKACA.
Urodilatin activates NPR3 and NPR1.
GHRH activates GHRHR.
GHRHR activates GNB1 group (GNB1, GNB2, GNB3, GNB4, GNB5, GNG2, GNG3, GNG5, GNG7, GNG10, GNG11, GNG12, GNG14, GNG13, GNGT1, GNGT2, 120869377 [GNAS], 120869379 [GNAS], 120860493 [GNG4], 120865418 [GNG4]).
GNB1 group activates ADCY1 group.
SST activates SSTR1 group (SSTR1, SSTR2, SSTR5, 120861181 [SSTR3]).
SSTR1 group activates GNAI3 group.
GNRH1 activates GNRHR.
GNRHR activates GNAQ group and GNB1 group.
CRH group (CRH, UCN, UCN2, UCN3) activates CRHR1/CRHR2.
CRHR1/CRHR2 activates GNAQ group, GNAI3 group and GNB1 group.
NPPB activates NPR1 and NPR3.
NPPC activates NPR2 and NPR3.
NPR2 activates 3',5'-Cyclic GMP.
L-Noradrenaline/L-Adrenaline activates ADRA1A group (ADRA1A, ADRA1B, ADRA1D, 120860293 [ADRA1A]), ADRA2A/ADRA2B/ADRA2C and ADRB1/ADRB2/ADRB3.
ADRB1/ADRB2/ADRB3 activates GNB1 group and GNAI3 group.
ADRA2A/ADRA2B/ADRA2C activates GNAI3 group.
ADRA1A group activates GNAQ group.
HCRT activates HCRTR1/HCRTR2.
HCRTR1/HCRTR2 activates GNAQ group and GNB1 group.
PRLH activates PRLHR.
PRLHR activates GNAQ group and GNAI3 group.
AGT activates AGTR1 and AGTR2.
AGTR2 activates GNAI3 group.
GNAI3 group activates NOS1.
AGTR1 activates GNAQ group.
HAMP inhibits SLC40A1.
Dopamine activates DRD5/120853592 [DRD1]/120860970 [DRD1], DRD2/DRD3/DRD4 and the complex of 120853592 [DRD1]/120860970 [DRD1] + DRD2.
DRD2/DRD3/DRD4 activates GNAI3 group.
DRD5/120853592 [DRD1]/120860970 [DRD1] activates GNB1 group.
120853592 [DRD1]/120860970 [DRD1] activates GNAQ group.
120853592 [DRD1]/120860970 [DRD1] binds DRD2.
PMCH activates MCHR1/MCHR2.
MCHR1/MCHR2 activates GNAQ group and GNAI3 group.
OXT activates OXTR.
OXTR activates GNAQ group.
120868596 [AVP] activates AVPR1A/AVPR1B and AVPR2.
AVPR2 activates GNAQ group.
AVPR1A/AVPR1B activates GNB1 group.
IGF1/IGF2 activates IGF1R.
IGF1R activates IRS1 group (IRS1, IRS2, IRS4, 120879389 [IRS3]).
IRS1 group activates PIK3CB group (PIK3CB, PIK3CA, PIK3CD, PIK3R2, PIK3R1, 120856226 [PIK3R1_2_3]).
INS activates INSR.
INSR activates IRS1 group.
GCG activates GCGR.
GCGR activates GNB1 group and GNAQ group.
PENK/PDYN activates OPRD1 group (OPRD1, OPRK1, OPRM1, OPRL1).
OPRD1 group activates GNAQ group and GNAI3 group.
TSHB/CGA activates TSHR.
TSHR activates GNB1 group and GNAQ group.
120866938 [GH] activates GHR.
GHR activates JAK2/120860228 [JAK2].
JAK2/120860228 [JAK2] activates 120867072 [STAT5A]/120867075 [STAT5B].
beta-Endorphin activates OPRD1 group.
IAPP activates CALCR/RAMP2/RAMP3.
CALCR/RAMP2/RAMP3 activates GNB1 group.
EPO activates EPOR.
EPOR activates JAK2/120860228 [JAK2].
GHRL activates GHSR.
GHSR activates GNB1 group and GNAQ group.
FSHB/CGA activates FSHR.
FSHR activates GNB1 group.
3',5'-Cyclic AMP activates RAPGEF4.
LHB/CGA activates LHCGR.
LHCGR activates GNB1 group and GNAQ group.
alpha-Melanotropin/beta-Melanotropin/gamma-Melanotropin activates MC2R/MC3R/MC4R.
MC2R/MC3R/MC4R activates GNB1 group, GNAI3 group and GNAQ group.
Corticotropin activates MC2R/MC3R/MC4R.
GAST activates CCKBR.
CCKBR activates GNAQ group and GNA12 group (GNA12, GNA13, GNB1, GNB2, GNB3, GNB4, GNB5, GNG2, GNG3, GNG5, GNG7, GNG10, GNG11, GNG12, GNG14, GNG13, GNGT1, GNGT2, 120860493 [GNG4], 120865418 [GNG4]).
GNA12 group activates RHOA.
GUCA2A/GUCA2B activates GUCY2C.
GUCY2C activates 3',5'-Cyclic GMP.
CCK activates CCKAR/CCKBR.
CCKAR/CCKBR activates GNAQ group and GNA12 group.
GIP activates GIPR.
GIPR activates GNB1 group.
120859475 [PRL] group (120859475 [PRL], 120859476 [PRL], 120870256 [PRL], 120870297 [PRL], 120870301 [PRL], 120870302 [PRL]) activates PRLR.
PRLR activates JAK2/120860228 [JAK2].
JAK2/120860228 [JAK2] activates STAT3/120867072 [STAT5A]/120867075 [STAT5B].
Triiodothyronine activates THRA/THRB.
VIP activates VIPR1.
VIPR1 activates GNB1 group, GNAI3 group and GNAQ group.
Glucagon-like peptide 1 activates GLP1R.
GLP1R activates GNB1 group and GNAQ group.
120876417 [CALC] activates CALCR.
CALCR activates GNB1 group, GNAI3 group and GNAQ group.
Triiodothyronine activates ITGAV/ITGB3.
ITGAV/ITGB3 activates PLCB2 group and SRC.
Thyroxine activates ITGAV/ITGB3.
Calcitonin gene-related peptide 1/Calcitonin gene-related peptide 2 activates CALCR.
MLN activates MLNR.
AMH activates AMHR2.
AMHR2 activates SMAD1/SMAD5/SMAD9.
AMHR2 binds ACVR1/BMPR1A/BMPR1B.
SMAD1/SMAD5/SMAD9 activates SMAD4.
Estradiol-17beta activates ESR1/ESR2 and GPER1.
GPER1 activates GNB1 group.
ESR1/ESR2 activates SRC.
SRC activates PIK3CB group.
PTH activates PTH1R.
PTH1R activates GNAQ group and GNB1 group.
PTHLH activates PTH1R.
ADIPOQ activates ADIPOR2/ADIPOR1.
ADIPOR2/ADIPOR1 activates APPL1.
APPL1 activates STK11.
LEP activates LEPR.
LEPR activates JAK2/120860228 [JAK2].
THPO activates MPL.
MPL activates JAK2/120860228 [JAK2].

Genes
PIK3CB (120857849): phosphatidylinositol 4,5-bisphosphate 3-kinase catalytic subunit beta isoform [K00922; EC 2.7.1.153]
PIK3CA (120871400): phosphatidylinositol 4,5-bisphosphate 3-kinase catalytic subunit alpha isoform [K00922; EC 2.7.1.153]
PIK3CD (120880186): phosphatidylinositol 4,5-bisphosphate 3-kinase catalytic subunit delta isoform isoform X1 [K00922; EC 2.7.1.153]
DIO1 (120856112): type I thyroxine 5'-deiodinase [K01562; EC 1.21.99.4]
120856226: phosphatidylinositol 3-kinase regulatory subunit gamma [K02649]
PIK3R2 (120864210): phosphatidylinositol 3-kinase regulatory subunit beta isoform X1 [K02649]
PIK3R1 (120879604): phosphatidylinositol 3-kinase regulatory subunit alpha isoform X1 [K02649]
120860293: alpha-1A adrenergic receptor isoform X1 [K04135]
ADRA1A (120866027): alpha-1A adrenergic receptor isoform X1 [K04135]
ADRA1B (120863360): alpha-1B adrenergic receptor [K04136]
ADRA1D (120868909): alpha-1D adrenergic receptor [K04137]
ADRA2A (120873629): adrenergic receptor alpha-2A [K04138]
ADRA2B (120883534): adrenergic receptor alpha-2B [K04139]
ADRA2C (120861810): adrenergic receptor alpha-2C [K04140]
ADRB1 (120873913): beta-1 adrenergic receptor [K04141]
ADRB2 (120863437): beta-2 adrenergic receptor [K04142]
ADRB3 (120865655): beta-3 adrenergic receptor [K04143]
120853592: D(1A) dopamine receptor-like [K04144]
120860970: D(1A) dopamine receptor [K04144]
DRD2 (120876264): D(2) dopamine receptor isoform X1 [K04145]
DRD3 (120851621): dopamine receptor D3 [K04146]
DRD4 (120859780): dopamine receptor D4 [K04147]
AGTR1 (120858385): type-1 angiotensin II receptor [K04166]
AGTR2 (120881422): angiotensin II receptor type 2 [K04167]
CCKAR (120862006): cholecystokinin receptor type A isoform X1 [K04194]
CCKBR (120876556): gastrin/cholecystokinin type B receptor [K04195]
MC2R (120881034): adrenocorticotropic hormone receptor [K04200]
MC3R (120868584): melanocortin 3 receptor [K04201]
MC4R (120880878): melanocortin 4 receptor [K04202]
OPRD1 (120855140): delta-type opioid receptor [K04213]
OPRK1 (120878572): kappa-type opioid receptor [K04214]
OPRM1 (120862637): mu-type opioid receptor [K04215]
OPRL1 (120868841): nociceptin receptor [K04216]
SSTR1 (120875062): somatostatin receptor 1 [K04217]
SSTR2 (120866554): somatostatin receptor 2 [K04218]
120861181: somatostatin receptor type 3-like [K04219]
SSTR5 (120871389): somatostatin receptor 5 [K04221]
AVPR1A (120857536): vasopressin V1a receptor isoform X1 [K04226]
AVPR1B (120879944): vasopressin V1b receptor [K04227]
AVPR2 (120881830): arginine vasopressin receptor 2 [K04228]
OXTR (120867684): oxytocin receptor [K04229]
HCRTR1 (120854197): hypocretin (orexin) receptor 1 [K04238]
HCRTR2 (120869879): hypocretin (orexin) receptor 2 [K04239]
GPER1 (120856362): G-protein coupled estrogen receptor 1 [K04246]
FSHR (120851762): follicle-stimulating hormone receptor [K04247]
LHCGR (120852247): lutropin-choriogonadotropic hormone receptor [K04248]
TSHR (120852654): thyrotropin receptor [K04249]
GNRHR (120862181): gonadotropin-releasing hormone receptor [K04280]
120860680: thyrotropin-releasing hormone receptor [K04282]
120869424: LOW QUALITY PROTEIN: thyrotropin-releasing hormone receptor-like [K04282]
120879077: thyrotropin-releasing hormone receptor [K04282]
GHSR (120869561): growth hormone secretagogue receptor [K04284]
PRLHR (120873835): prolactin releasing hormone receptor [K04314]
MCHR1 (120857608): melanin-concentrating hormone receptor 1 [K04320]
PRKACB (120856949): cAMP-dependent protein kinase catalytic subunit beta isoform X1 [K04345; EC 2.7.11.11]
PRKACA (120864090): cAMP-dependent protein kinase catalytic subunit alpha [K04345; EC 2.7.11.11]
GNA12 (120882944): guanine nucleotide-binding protein subunit alpha-12 [K04346]
GNG12 (120857016): guanine nucleotide-binding protein G(I)/G(S)/G(O) subunit gamma-12 [K04347]
GNG14 (120864061): putative guanine nucleotide-binding protein G(I)/G(S)/G(O) subunit gamma-14 [K04347]
RAPGEF4 (120854931): rap guanine nucleotide exchange factor 4 isoform X1 [K04351]
120860228: tyrosine-protein kinase JAK2-like isoform X1 [K04447; EC 2.7.10.2]
JAK2 (120865363): tyrosine-protein kinase JAK2 isoform X1 [K04447; EC 2.7.10.2]
SMAD4 (120880976): mothers against decapentaplegic homolog 4 [K04501]
RHOA (120868267): transforming protein RhoA [K04513]
INS (120874170): insulin [K04526]
INSR (120863920): insulin receptor isoform X1 [K04527; EC 2.7.10.1]
GNAO1 (120873213): guanine nucleotide-binding protein G(o) subunit alpha isoform X1 [K04534]
GNB1 (120880626): guanine nucleotide-binding protein G(I)/G(S)/G(T) subunit beta-1 [K04536]
GNB2 (120879254): guanine nucleotide-binding protein G(I)/G(S)/G(T) subunit beta-2 [K04537]
GNB4 (120871461): guanine nucleotide-binding protein subunit beta-4 [K04538]
GNB5 (120853003): guanine nucleotide-binding protein subunit beta-5 isoform X1 [K04539]
GNG3 (120874576): guanine nucleotide-binding protein G(I)/G(S)/G(O) subunit gamma-3 [K04540]
120860493: guanine nucleotide-binding protein G(I)/G(S)/G(O) subunit gamma-4 [K04541]
120865418: guanine nucleotide-binding protein G(I)/G(S)/G(O) subunit gamma-4 [K04541]
GNG5 (120856943): guanine nucleotide-binding protein G(I)/G(S)/G(O) subunit gamma-5 [K04542]
GNG7 (120864776): guanine nucleotide-binding protein G(I)/G(S)/G(O) subunit gamma-7 [K04543]
GNG10 (120863079): guanine nucleotide-binding protein G(I)/G(S)/G(O) subunit gamma-10 [K04545]
GNG11 (120877950): guanine nucleotide-binding protein G(I)/G(S)/G(O) subunit gamma-11 [K04546]
GNG13 (120855448): guanine nucleotide-binding protein G(I)/G(S)/G(O) subunit gamma-13 [K04547]
GNGT1 (120877949): guanine nucleotide-binding protein G(T) subunit gamma-T1 [K04548]
GNGT2 (120867306): guanine nucleotide-binding protein G(I)/G(S)/G(O) subunit gamma-T2 [K04549]
CALCR (120877869): calcitonin receptor [K04576]
CRHR1 (120866984): corticotropin-releasing factor receptor 1 isoform X1 [K04578]
CRHR2 (120877397): corticotropin-releasing factor receptor 2 isoform X1 [K04579]
GIPR (120873260): gastric inhibitory polypeptide receptor [K04580]
GLP1R (120869783): glucagon-like peptide 1 receptor [K04581]
GCGR (120866869): glucagon receptor isoform X1 [K04583]
GHRHR (120877523): growth hormone releasing hormone receptor [K04584]
PTH1R (120868176): parathyroid hormone receptor 1 [K04585]
VIPR1 (120867739): vasoactive intestinal peptide receptor 1 [K04589]
GNAI3 (120856729): guanine nucleotide-binding protein G(i) subunit alpha-3 [K04630]
GNAI2 (120868293): guanine nucleotide-binding protein G(i) subunit alpha-2 [K04630]
GNAI1 (120878127): guanine nucleotide-binding protein G(i) subunit alpha-1 [K04630]
120869377: guanine nucleotide-binding protein G(s) subunit alpha isoforms XLas isoform X1 [K04632]
120869379: neuroendocrine secretory protein 55 [K04632]
GNAQ (120875860): guanine nucleotide-binding protein G(q) subunit alpha [K04634]
GNA11 (120864791): guanine nucleotide-binding protein subunit alpha-11 [K04635]
GNA14 (120875700): guanine nucleotide-binding protein subunit alpha-14 [K04636]
GNA15 (120864792): guanine nucleotide-binding protein subunit alpha-15 [K04637]
GNA13 (120866595): guanine nucleotide-binding protein subunit alpha-13 [K04639]
AMH (120864766): muellerian-inhibiting factor [K04665]
AMHR2 (120858116): LOW QUALITY PROTEIN: anti-Muellerian hormone type-2 receptor [K04672; EC 2.7.11.30]
BMPR1A (120865160): bone morphogenetic protein receptor type-1A [K04673; EC 2.7.11.30]
ACVR1 (120854821): activin receptor type-1 [K04675; EC 2.7.11.30]
SMAD1 (120870885): mothers against decapentaplegic homolog 1 isoform X1 [K04676]
STAT3 (120867076): signal transducer and activator of transcription 3 isoform X1 [K04692]
MCHR2 (120862650): melanin-concentrating hormone receptor 2 [K05054]
LEPR (120857031): leptin receptor isoform X1 [K05062]
EPOR (120863935): erythropoietin receptor [K05079]
GHR (120879428): growth hormone receptor [K05080]
PRLR (120879333): prolactin receptor [K05081]
MPL (120856287): thrombopoietin receptor [K05082]
IGF1R (120875257): insulin-like growth factor 1 receptor [K05087; EC 2.7.10.1]
CCK (120867765): cholecystokinin [K05226]
POMC (120851603): pro-opiomelanocortin [K05228]
PMCH (120858662): pro-melanin-concentrating hormone [K05229]
SST (120872537): somatostatin [K05237]
120868596: arginine vasopressin [K05242]
OXT (120868882): oxytocin-neurophysin 1 [K05243]
HCRT (120867137): hypocretin (orexin) neuropeptide [K05246]
FSHB (120876832): follitropin subunit beta [K05250]
TSHB (120856037): thyrotropin subunit beta [K05251]
GNRH1 (120865904): gonadotropin-releasing hormone [K05252]
TRH (120868446): thyrotropin-releasing hormone [K05253]
GHRL (120868135): ghrelin [K05254]
CRH (120878633): corticoliberin [K05256]
UCN2 (120868273): urocortin 2/3 [K05257]
UCN3 (120869478): urocortin 2/3 [K05257]
GIP (120867300): gastric inhibitory polypeptide [K05258]
GCG (120854854): pro-glucagon isoform X1 [K05259]
GHRH (120868635): growth hormone-releasing hormone [K05260]
PTH (120876436): parathyroid hormone [K05261]
VIP (120862629): vasoactive intestinal peptide [K05264]
MLN (120869821): motilin [K05265]
MLNR (120883052): motilin receptor [K05266]
PRLH (120856494): prolactin-releasing peptide [K05269]
LEP (120877318): leptin [K05424]
EPO (120879106): erythropoietin [K05437]
120866938: growth hormone [K05438]
120859475: placental prolactin-related protein 3-like [K05439]
120859476: placental prolactin-related protein 3-like [K05439]
120870256: chorionic somatomammotropin hormone 2-like [K05439]
120870297: placental prolactin-related protein 3-like [K05439]
120870301: placental prolactin-related protein 1-like [K05439]
120870302: placental prolactin-related protein 3-like [K05439]
IGF1 (120858659): insulin-like growth factor I isoform X1 [K05459]
THRA (120867203): thyroid hormone receptor alpha [K05547]
SRC (120868632): proto-oncogene tyrosine-protein kinase Src [K05704; EC 2.7.10.2]
DRD5 (120862215): D(1B) dopamine receptor [K05840]
PLCB2 (120853216): 1-phosphatidylinositol 4,5-bisphosphate phosphodiesterase beta-2 isoform X1 [K05858; EC 3.1.4.11]
PLCB4 (120869193): 1-phosphatidylinositol 4,5-bisphosphate phosphodiesterase beta-4 isoform X1 [K05858; EC 3.1.4.11]
PLCB1 (120869195): 1-phosphatidylinositol 4,5-bisphosphate phosphodiesterase beta-1 isoform X1 [K05858; EC 3.1.4.11]
PLCB3 (120874626): 1-phosphatidylinositol 4,5-bisphosphate phosphodiesterase beta-3 [K05858; EC 3.1.4.11]
ITGAV (120854008): integrin alpha-V isoform X1 [K06487]
ITGB3 (120866975): integrin beta-3 [K06493]
THPO (120872130): thrombopoietin [K06854]
IRS2 (120883252): insulin receptor substrate 2 [K07187]
ADIPOQ (120872466): adiponectin isoform X1 [K07296]
ADIPOR2 (120857843): adiponectin receptor protein 2 isoform X1 [K07297]
ADIPOR1 (120880093): adiponectin receptor protein 1 isoform X1 [K07297]
STK11 (120863710): serine/threonine-protein kinase STK11 isoform X1 [K07298; EC 2.7.11.1]
PRKG1 (120873771): cGMP-dependent protein kinase 1 isoform X1 [K07376; EC 2.7.11.12]
GNB3 (120858736): guanine nucleotide-binding protein G(I)/G(S)/G(T) subunit beta-3 [K07825]
GNG2 (120853103): guanine nucleotide-binding protein G(I)/G(S)/G(O) subunit gamma-2 [K07826]
IAPP (120858923): islet amyloid polypeptide [K08039]
ADCY1 (120877473): adenylate cyclase type 1 [K08041; EC 4.6.1.1]
ADCY2 (120879368): adenylate cyclase type 2 [K08042; EC 4.6.1.1]
ADCY3 (120851596): adenylate cyclase type 3 isoform X1 [K08043; EC 4.6.1.1]
ADCY4 (120853482): adenylate cyclase type 4 [K08044; EC 4.6.1.1]
ADCY5 (120870754): adenylate cyclase type 5 [K08045; EC 4.6.1.1]
120858160: adenylate cyclase 6 [K08046; EC 4.6.1.1]
120861292: adenylate cyclase 6 [K08046; EC 4.6.1.1]
ADCY7 (120872811): adenylate cyclase type 7 isoform X1 [K08047; EC 4.6.1.1]
ADCY8 (120878868): adenylate cyclase type 8 isoform X1 [K08048; EC 4.6.1.1]
ADCY9 (120874335): adenylate cyclase type 9 [K08049; EC 4.6.1.1]
SLC16A10 (120862495): monocarboxylate transporter 10 [K08187]
SLC16A2 (120881959): monocarboxylate transporter 8 [K08231]
THRB (120865885): thyroid hormone receptor beta [K08362]
RAMP2 (120867126): receptor activity modifying protein 2 [K08448]
RAMP3 (120877474): receptor activity modifying protein 3 [K08449]
LHB (120872159): lutropin subunit beta [K08521]
CGA (120862752): glycoprotein hormones alpha chain [K08522]
ESR1 (120862622): estrogen receptor alpha [K08550]
ESR2 (120852818): estrogen receptor beta [K08551]
APPL1 (120867954): DCC-interacting protein 13-alpha [K08733]
SLCO1C1 (120858920): solute carrier organic anion transporter family member 1C1 isoform X1 [K08747]
AGT (120865479): angiotensinogen [K09821]
120867072: signal transducer and activator of transcription 5A isoform X1 [K11223]
120867075: signal transducer and activator of transcription 5B isoform X1 [K11224]
GUCY2C (120858885): heat-stable enterotoxin receptor isoform X1 [K12320; EC 4.6.1.2]
NPR1 (120855776): atrial natriuretic peptide receptor 1 [K12323; EC 4.6.1.2]
NPR2 (120881127): LOW QUALITY PROTEIN: atrial natriuretic peptide receptor 2 [K12324; EC 4.6.1.2]
NPR3 (120879317): atrial natriuretic peptide clearance receptor [K12325]
120876417: calcitonin [K12332]
NPPA (120880230): natriuretic peptides A [K12334]
NPPB (120879842): natriuretic peptide B [K12335]
NPPC (120854258): natriuretic peptide C [K12336]
NOS1 (120871573): nitric oxide synthase, brain [K13240; EC 1.14.13.39]
BMPR1B (120861921): bone morphogenetic protein receptor type-1B isoform X1 [K13578; EC 2.7.11.30]
GAST (120867140): gastrin [K13768]
IGF2 (120874172): insulin-like growth factor 2 [K13769]
SLC40A1 (120854021): solute carrier family 40 member 1 [K14685]
HEPHL1 (120874797): hephaestin [K14735; EC 1.16.3.1]
HEPH (120882200): hephaestin [K14735; EC 1.16.3.1]
PDYN (120868864): proenkephalin-B [K15840]
IRS1 (120854447): insulin receptor substrate 1 [K16172]
SMAD5 (120863629): mothers against decapentaplegic homolog 5 [K16790]
SMAD9 (120883110): mothers against decapentaplegic homolog 9 [K16791]
120879389: insulin receptor substrate 1-like [K17445]
IRS4 (120881381): insulin receptor substrate 4 [K17446]
DIO2 (120853618): type II thyroxine 5'-deiodinase [K17904; EC 1.21.99.4]
PENK (120878594): proenkephalin-A [K18832]
PRKG2 (120861498): cGMP-dependent protein kinase 2 isoform X1 [K19477; EC 2.7.11.12]
PTHLH (120858515): parathyroid hormone-related hormone [K22608]
HAMP (120872603): hepcidin [K23106]
UCN (120851559): urocortin [K23142]
GUCA2A (120856325): guanylate cyclase activator 2 [K25556]
GUCA2B (120856326): guanylate cyclase activator 2 [K25556]
